# Base excision repair - Acinetobacter soli
KEGG pathway asol03410
Organism: Acinetobacter soli (Prokaryotes > Bacteria > other Gammaproteobacteria > Acinetobacter)
Projected from a reference pathway through KEGG orthologs, so not all of it need apply to this organism.
Class: Genetic Information Processing > Replication and repair

Base excision repair (BER) is the predominant DNA damage repair pathway for the processing of small base lesions, derived from oxidation and alkylation damages. BER is normally defined as DNA repair initiated by lesion-specific DNA glycosylases and completed by either of the two sub-pathways: short-patch BER where only one nucleotide is replaced and long-patch BER where 2-13 nucleotides are replaced. Each sub-pathway of BER relies on the formation of protein complexes that assemble at the site of the DNA lesion and facilitate repair in a coordinated fashion. This process of complex formation appears to provide an increase in specificity and efficiency to the BER pathway, thereby facilitating the maintenance of genome integrity by preventing the accumulation of highly toxic repair intermediates.

Genes:
- BEN76_08235: endonuclease III [K10773; EC 3.2.2.-, 4.2.99.18]
- BEN76_02820: uracil-DNA glycosylase [K03648; EC 3.2.2.27]
- BEN76_12900: A/G-specific adenine glycosylase [K03575; EC 3.2.2.31]
- BEN76_10030: DNA-formamidopyrimidine glycosylase [K10563; EC 3.2.2.23, 4.2.99.18]
- BEN76_12915: DNA-3-methyladenine glycosidase [K01246; EC 3.2.2.20]
- BEN76_12400: exodeoxyribonuclease III [K01142; EC 3.1.11.2]
- BEN76_10315: DNA polymerase I [K02335; EC 2.7.7.7]
- BEN76_12270: single-stranded-DNA-specific exonuclease RecJ [K07462; EC 3.1.-.-]
- ligA (BEN76_09350): DNA ligase (NAD(+)) LigA [K01972; EC 6.5.1.2]
